# Notch signaling pathway - Chiloscyllium punctatum (brownbanded bambooshark)
KEGG pathway cpun04330
Organism: Chiloscyllium punctatum (brownbanded bambooshark) (Eukaryotes > Animals > other Vertebrates > Cartilaginous fishes)
Projected from a reference pathway through KEGG orthologs, so not all of it need apply to this organism.
Class: Environmental Information Processing > Signal transduction

The Notch signaling pathway is an evolutionarily conserved, intercellular signaling mechanism essential for proper embryonic development in all metazoan organisms in the Animal kingdom. The Notch proteins (Notch1-Notch4 in vertebrates) are single-pass receptors that are activated by the Delta (or Delta-like) and Jagged/Serrate families of membrane-bound ligands. They are transported to the plasma membrane as cleaved, but otherwise intact polypeptides. Interaction with ligand leads to two additional proteolytic cleavages that liberate the Notch intracellular domain (NICD) from the plasma membrane. The NICD translocates to the nucleus, where it forms a complex with the DNA binding protein CSL, displacing a histone deacetylase (HDAc)-co-repressor (CoR) complex from CSL. Components of an activation complex, such as MAML1 and histone acetyltransferases (HATs), are recruited to the NICD-CSL complex, leading to the transcriptional activation of Notch target genes.

Interactions and regulation (reference wiring, genes placed by orthology):
* 140464437 [FNG] activates and inhibits notch1b/notch3/140479600 [NOTCH2].
* notch1b/notch3/140479600 [NOTCH2] activates dtx2/140488189 [DTX].
* notch1b/notch3/140479600 [NOTCH2] is linked to rbpjl/rbpjb via Notch intracellular domain.
* rbpjl/rbpjb induces expression of 140487827 [HES5]/140487829 [HES5].
* rbpjl/rbpjb binds snw1.
* dlc/dll4/dldh activates notch1b/notch3/140479600 [NOTCH2].
* jag1b/jag2b activates and inhibits notch1b/notch3/140479600 [NOTCH2].
* adam17b activates notch1b/notch3/140479600 [NOTCH2].
* numbl/140476613 [NUMBL] inhibits notch1b/notch3/140479600 [NOTCH2].
* 140462869 [ITCH] inhibits notch1b/notch3/140479600 [NOTCH2] by ubiquitination.
* psen1/psen2 activates notch1b/notch3/140479600 [NOTCH2].
* kat2a/kat2b activates rbpjl/rbpjb.
* dvl3b/dvl2/140487024 [DVL] inhibits notch1b/notch3/140479600 [NOTCH2].
* spen inhibits rbpjl/rbpjb.
* The complex of hdac1/140460945 [HDAC1_2] + ctbp1/140463507 [CTBP] inhibits rbpjl/rbpjb.
* The complex of hdac1/140460945 [HDAC1_2] + tle3a group (tle3a, 140486348 [GRO], 140486385 [GRO], 140494705 [GRO], 140494706 [GRO]) inhibits rbpjl/rbpjb.
* The complex of hdac1/140460945 [HDAC1_2] + ncor2 inhibits rbpjl/rbpjb.
* atxn1a/140496382 [ATXN1] inhibits rbpjl/rbpjb.

Genes:
* dvl3b (140478769): segment polarity protein dishevelled [K02353]
* 140487024: segment polarity protein dishevelled [K02353]
* dvl2 (140492651): segment polarity protein dishevelled [K02353]
* notch1b (140469485): Notch 1 [K02599]
* 140463507: uncharacterized protein isoform X1 [K04496; EC 1.1.1.428]
* ctbp1 (140480669): C-terminal-binding protein 1 isoform X1 [K04496; EC 1.1.1.428]
* tle3a (140469066): (RefSeq) transducin-like enhancer protein 3-A isoform X1 [K04497]
* 140486348: transducin-like enhancer protein 4 isoform X1 [K04497]
* 140486385: transducin-like enhancer protein 1 isoform X1 [K04497]
* 140494705: transducin-like enhancer protein 1 [K04497]
* 140494706: transducin-like enhancer protein 4 isoform X1 [K04497]
* psen1 (140476614): presenilin 1 [K04505; EC 3.4.23.-]
* psen2 (140464213): presenilin 2 [K04522; EC 3.4.23.-]
* 140462869: E3 ubiquitin-protein ligase Itchy [K05632; EC 2.3.2.26]
* 140464437: beta-1,3-N-acetylglucosaminyltransferase lunatic fringe-like [K05948; EC 2.4.1.222]
* dlc (140454457): delta [K06051]
* dll4 (140476571): delta [K06051]
* dldh (140482780): delta [K06051]
* jag1b (140483317): (RefSeq) protein jagged-1b [K06052]
* rbpjl (140462766): recombining binding protein suppressor of hairless [K06053]
* rbpjb (140469369): recombining binding protein suppressor of hairless [K06053]
* 140487827: transcription factor HES-5-like [K06055]
* 140487829: transcription factor HES-5-like [K06055]
* numbl (140454608): numb [K06057]
* 140476613: numb [K06057]
* 140488189: deltex [K06058; EC 2.3.2.27]
* dtx2 (140491347): deltex [K06058; EC 2.3.2.27]
* adam17b (140465789): (RefSeq) disintegrin and metalloproteinase domain-containing protein 17 isoform X1 [K06059; EC 3.4.24.86]
* kat2a (140465759): histone acetyltransferase [K06062; EC 2.3.1.48]
* kat2b (140480617): histone acetyltransferase [K06062; EC 2.3.1.48]
* snw1 (140476092): SNW domain-containing protein 1 [K06063]
* ncor2 (140488019): nuclear receptor co-repressor 2 [K06065]
* hdac1 (140453350): histone deacetylase 1/2 [K06067; EC 3.5.1.98]
* 140460945: histone deacetylase 1/2 [K06067; EC 3.5.1.98]
* 140479600: Notch 2 [K20994]
* notch3 (140468125): Notch 3 [K20995]
* jag2b (140476058): jagged-2 [K21635]
* atxn1a (140465021): ataxin-1 [K23616]
* 140496382: ataxin-1 [K23616]
* spen (140487097): Msx2-interacting protein [K25100]
